Acetyl-CoA biosynthesis in Roseovarius lutimaris

Class: Metabolic intermediate biosynthesis. Proteins placed by automatic annotation (unreviewed entries).

Sub-pathway: acetyl-CoA from acetate
Step 1 of 2: acetate kinase (EC 2.7.2.1). Genes: ackA (SAMN04487859_11867, A0A1I5F4I9)
  acetate + ATP = acetyl phosphate + ADP [RHEA:11352]
